Glutathione biosynthesis in Leptonychotes weddellii

Class: Sulfur metabolism. Proteins placed by automatic annotation (unreviewed entries).

Sub-pathway: glutathione from L-cysteine and L-glutamate
Step 1 of 2: glutamate--cysteine ligase (EC 6.3.2.2). Genes: GCLC (A0A2U3YNQ6)
  L-cysteine + L-glutamate + ATP = gamma-L-glutamyl-L-cysteine + ADP + phosphate + H(+) [RHEA:13285]
Step 2 of 2: glutathione synthase (EC 6.3.2.3). Genes: LOC102726675 (A0A7F8Q529)
  gamma-L-glutamyl-L-cysteine + glycine + ATP = glutathione + ADP + phosphate + H(+) [RHEA:13557]

Not placed at a step:
Other members. Genes: GCLM (A0A7F8R8C4)
